Tetrahydrofolate interconversion in Gordonia jinghuaiqii

Class: One-carbon metabolism. Proteins placed by automatic annotation (unreviewed entries).

Member: glycine hydroxymethyltransferase (EC 2.1.2.1). Genes: glyA (H1R19_09260, A0A7D7LTV2), glyA (H1R19_08000, A0A7D7M0Y6)
  (6R)-5,10-methylene-5,6,7,8-tetrahydrofolate + glycine + H2O = (6S)-5,6,7,8-tetrahydrofolate + L-serine [RHEA:15481]
Member: methylenetetrahydrofolate reductase (NADH) (EC 1.5.1.54); methylenetetrahydrofolate reductase [NAD(P)H] (EC 1.5.1.20). Genes: H1R19_14630 (A0A7D7LPP2)
  (6S)-5-methyl-5,6,7,8-tetrahydrofolate + NAD(+) = (6R)-5,10-methylene-5,6,7,8-tetrahydrofolate + NADH + H(+) [RHEA:19821]
Member: methylenetetrahydrofolate dehydrogenase (NADP(+)) (EC 1.5.1.5); methenyltetrahydrofolate cyclohydrolase (EC 3.5.4.9). Genes: folD (H1R19_08420, A0A7D7LW75)
  (6R)-5,10-methylene-5,6,7,8-tetrahydrofolate + NADP(+) = (6R)-5,10-methenyltetrahydrofolate + NADPH [RHEA:22812]
  (6R)-5,10-methenyltetrahydrofolate + H2O = (6R)-10-formyltetrahydrofolate + H(+) [RHEA:23700]
